MapMan bin: Redox homeostasis > thiol-based redox regulation > thioredoxin reductase activities > ferredoxin-dependent thioredoxin reductase (FTR) complex
Species: Utricularia gibba
Database: MapMan bin assignment (PLAZA 5.0)
Identifier: 10.4.1.2
Parent bin: Redox homeostasis > thiol-based redox regulation > thioredoxin reductase activities
Child terms with annotated genes: Redox homeostasis > thiol-based redox regulation > thioredoxin reductase activities > ferredoxin-dependent thioredoxin reductase (FTR) complex > subunit alpha (1); Redox homeostasis > thiol-based redox regulation > thioredoxin reductase activities > ferredoxin-dependent thioredoxin reductase (FTR) complex > subunit beta (2)

Redox homeostasis > thiol-based redox regulation > thioredoxin reductase activities > ferredoxin-dependent thioredoxin reductase (FTR) complex > subunit alpha (1):
- unitig_699.g19828

Redox homeostasis > thiol-based redox regulation > thioredoxin reductase activities > ferredoxin-dependent thioredoxin reductase (FTR) complex > subunit beta (2):
unitig_52.g17602, unitig_62.g23432
